Organism: Diploscapter pachys. Proteins placed by automatic annotation (unreviewed entries).

Member: heparosan-N-sulfate-glucuronate 5-epimerase (EC 5.1.3.17). Genes: WR25_20522 (A0A2A2KC29)
  [heparosan-N-sulfate](n) = [heparan-N-sulfate](n) [RHEA:20197]
Other members. Genes: WR25_09530 (A0A2A2JXC0), WR25_07819 (A0A2A2LDU2)

Pathway: heparin biosynthesis (glycan metabolism) in Diploscapter pachys.
